Organism: Naja naja. Proteins placed by automatic annotation (unreviewed entries).

Sub-pathway: glutathione from L-cysteine and L-glutamate
Step 1 of 2: glutamate--cysteine ligase (EC 6.3.2.2). Genes: GCLC (A0A8C6X8G8)
  L-cysteine + L-glutamate + ATP = gamma-L-glutamyl-L-cysteine + ADP + phosphate + H(+) [RHEA:13285]
Step 2 of 2: glutathione synthase (EC 6.3.2.3). Genes: GSS (A0A8C6X7L6)
  gamma-L-glutamyl-L-cysteine + glycine + ATP = glutathione + ADP + phosphate + H(+) [RHEA:13557]
  gamma-L-glutamyl-(2S)-2-aminobutanoate + glycine + ATP = ophthalmate + ADP + phosphate + H(+) [RHEA:72075]

Not placed at a step:
Other members. Genes: GCLM (A0A8C6VBK9)

Pathway: glutathione biosynthesis (sulfur metabolism) in Naja naja.
